L-histidine degradation into L-glutamate in Pedobacter roseus

Class: Amino-acid degradation. Proteins placed by automatic annotation (unreviewed entries).

Sub-pathway: N-formimidoyl-L-glutamate from L-histidine
Step 1 of 3: histidine ammonia-lyase (EC 4.3.1.3). Genes: hutH (H9L23_23285, A0A7G9QF59)
  L-histidine = trans-urocanate + NH4(+) [RHEA:21232]
Step 3 of 3: imidazolonepropionase (EC 3.5.2.7). Genes: hutI (H9L23_22420, A0A7G9QEP9)
  4-imidazolone-5-propanoate + H2O = N-formimidoyl-L-glutamate [RHEA:23660]
